Pyruvate fermentation to lactate in Vombatus ursinus

Class: Fermentation. Proteins placed by automatic annotation (unreviewed entries).

Sub-pathway: (S)-lactate from pyruvate
Step 1 of 1: L-lactate dehydrogenase (EC 1.1.1.27). Genes: LDHA (A0A4X2JM69), LDHC (A0A4X2JT63), LDHB (A0A4X2LH48), ENSVURG00010016987.1 (A0A4X2LJE0), ENSVURG00010023230.1 (A0A4X2M238)
  (S)-lactate + NAD(+) = pyruvate + NADH + H(+) [RHEA:23444]

Not placed at a step:
Other members. Genes: ENSVURG00010002759.1 (A0A4X2K2N0), LOC114045424 (A0A4X2L087)
